Organism: Enterocloster bolteae ATCC BAA-613, genome GCF_002234575.2 (Clostridia); 4 of 5 orthologous groups of one pathway present.

- DeoD, Purine-nucleoside phosphorylase (COG0813; EC 2.4.2.1): CGC65_RS15820 (WP_002564362.1, 241 aa), CGC65_RS27370 (WP_002566757.1, 256 aa)
  (1) a purine D-ribonucleoside + phosphate = a purine nucleobase + alpha-D-ribose 1-phosphate. (2) a purine 2'-deoxy-D-ribonucleoside + phosphate = a purine nucleobase + 2-deoxy-alpha-D-ribose 1-phosphate
- XapA, Purine nucleoside phosphorylase (COG0005; EC 2.4.2.1): CGC65_RS01350 (WP_002566416.1, 289 aa), CGC65_RS28520 (WP_002568933.1, 277 aa)
  (1) a purine D-ribonucleoside + phosphate = a purine nucleobase + alpha-D-ribose 1-phosphate. (2) a purine 2'-deoxy-D-ribonucleoside + phosphate = a purine nucleobase + 2-deoxy-alpha-D-ribose 1-phosphate
- Apt, Adenine/guanine phosphoribosyltransferases (COG0503; EC 2.4.2.7): CGC65_RS27300 (WP_002566742.1, 194 aa), CGC65_RS28960 (WP_002569020.1, 174 aa)
  AMP + diphosphate = 5-phospho-alpha-D-ribose 1-diphosphate + adenine
- HptA, Hypoxanthine-guanine phosphoribosyltransferase (COG0634; EC 2.4.2.8): CGC65_RS01460 (WP_002566394.1, 177 aa)
  IMP + diphosphate = hypoxanthine + 5-phospho-alpha-D-ribose 1-diphosphate
Not found in this genome: Hpt1 (COG2236)

Pathway or system: Purine salvage.
